# Protein translocation > chloroplast > outer envelope TOC translocation system > receptor GTPase (Toc33/Toc34)

Organism: Sorghum bicolor
Source: MapMan bin assignment (PLAZA 5.0)

Genes assigned to this bin (1):
- LOC110431641 (translocase of chloroplast 34, chloroplastic-like)

Identifier: 23.1.2.3
Parent bin: Protein translocation > chloroplast > outer envelope TOC translocation system
